Xylogalacturonan biosynthesis

Organism: Phaseolus vulgaris
Source: Plant Reactome R-PVU-5655010; GO: xylogalacturonan metabolic process (GO:0010398)

Inferred computationally, by protein orthology, from the curated rice pathway; names of forms and residue numbers follow that pathway's proteins.

Part of: Carbohydrate metabolism

Steps:

Step 1. homogalacturonan + UDP-xyl => xylogalacturonan + UDP
Reaction: homogalacturonan + UDP-Xyl => xylogalacturonan + UDP
Compartment: Golgi lumen
Catalysed by: Homologues of XGD like (LOC_Os07g09050), UDP-xylosyltransferase activity
Where:
  UDP-Xyl = UDP-alpha-D-xylose(2-)
  Homologues of XGD like (LOC_Os07g09050) = any of LOC137830308, LOC137820954, LOC137814518

Participating genes (3): LOC137814518, LOC137820954, LOC137830308